CMP-3-deoxy-D-manno-octulosonate biosynthesis in Tangfeifania diversioriginum

Class: Nucleotide-sugar biosynthesis. Proteins placed by automatic annotation (unreviewed entries).

Sub-pathway: CMP-3-deoxy-D-manno-octulosonate from 3-deoxy-D-manno-octulosonate and CTP
Step 1 of 1: 3-deoxy-manno-octulosonate cytidylyltransferase (EC 2.7.7.38). Genes: kdsB (SAMN05444280_10250, A0A1M6B142)
  3-deoxy-alpha-D-manno-oct-2-ulosonate + CTP = CMP-3-deoxy-beta-D-manno-octulosonate + diphosphate [RHEA:23448]
